# Coenzyme metabolism > chlorophyll metabolism > chlorophyll catabolism > PAO-phyllobilin pathway > pheophorbide a oxygenase (PAO)

Organism: Fragaria vesca
Source: MapMan bin assignment (PLAZA 5.0)

Genes assigned to this bin (1):
- FvH4_3g30560

Identifier: 7.13.2.5.3
Parent bin: Coenzyme metabolism > chlorophyll metabolism > chlorophyll catabolism > PAO-phyllobilin pathway
